Pathway: Relaxin signaling pathway - Lutra lutra (Eurasian river otter)
KEGG pathway llv04926
Organism: Lutra lutra (Eurasian river otter) (Eukaryotes > Animals > Mammals > Carnivora)
Projected from a reference pathway through KEGG orthologs, so not all of it need apply to this organism.
Class: Organismal Systems > Endocrine system

[Interactions and regulation (reference wiring, genes placed by orthology)]
  RXFP1 binds 125089264 [GNAO], 125108177 [GNAS]/125108178 [GNAS] and GNAI2/GNAI1/GNAI3.
  125089264 [GNAO] inhibits ADCY5.
  125089264 [GNAO] binds GNB1 group (GNB1, GNB2, GNB3, GNB4, GNB5, GNG2, GNG3, GNG4, GNG5, GNG7, GNG8, GNG10, GNG11, GNG14, GNG12, GNG13, GNGT1, GNGT2, 125091792 [GNG5], 125102919 [GNG5], 125108892 [GNG5], 125100232 [GNG12], 125102718 [GNG12]).
  ADCY5 activates 3',5'-Cyclic AMP.
  3',5'-Cyclic AMP activates PRKACA/PRKACB.
  PRKACA/PRKACB activates CREB1 group (CREB1, ATF2, ATF4, CREB3L1, CREB3L2, CREB3, CREB3L4, CREB3L3, CREB5, ATF6B) and NFKBIA by phosphorylation.
  CREB1 group induces expression of VEGFA/VEGFC/VEGFD.
  NFKBIA dissociates from NFKB1/RELA.
  NFKB1/RELA induces expression of VEGFA/VEGFC/VEGFD, NOS2 and MMP2/MMP9.
  GNB1 group activates PIK3CD group (PIK3CD, PIK3CA, PIK3CB, PIK3R2, PIK3R3, PIK3R1).
  PIK3CD group activates Phosphatidylinositol-3,4,5-trisphosphate.
  PIK3CD group indirectly activates RAF1.
  Phosphatidylinositol-3,4,5-trisphosphate activates AKT3/AKT2/AKT1 and PRKCZ.
  PRKCZ indirectly activates ADCY5.
  AKT3/AKT2/AKT1 activates NOS3 by phosphorylation.
  NOS3 activates Nitric oxide.
  Nitric oxide indirectly induces expression of 125078735 [MMP1]/125078737 [MMP1], MMP9, MMP2 and MMP13.
  Nitric oxide inhibits SMAD2.
  SMAD2 induces expression of ACTA2 and COL1A2 group (COL1A2, COL1A1, COL3A1, COL4A6, COL4A5, COL4A2, COL4A1, COL4A4, COL4A3).
  RAF1 activates MAP2K1/MAP2K2 by phosphorylation.
  MAP2K1/MAP2K2 activates MAPK1/MAPK3 by phosphorylation.
  MAPK1/MAPK3 indirectly induces expression of VEGFA/VEGFC/VEGFD, MMP2/MMP9 and NOS1.
  125108177 [GNAS]/125108178 [GNAS] activates ADCY5.
  125108177 [GNAS]/125108178 [GNAS] binds GNB1 group.
  GNAI2/GNAI1/GNAI3 binds GNB1 group.
  MMP2 activates EDN1.
  EDN1 activates EDNRB.
  EDNRB binds 125089264 [GNAO] and GNAI2/GNAI1/GNAI3.
  MMP9 activates EDN1.
  NOS1 activates Nitric oxide.
  NOS2 activates Nitric oxide.
  TGFB1 activates the complex of TGFBR1 + TGFBR2.
  The complex of TGFBR1 + TGFBR2 activates SMAD2.
  INSL3 activates RXFP2.
  RXFP2 binds 125089264 [GNAO] and 125108177 [GNAS]/125108178 [GNAS].
  125089264 [GNAO] inhibits ADCY1 group (ADCY1, ADCY2, ADCY3, ADCY4, ADCY5, ADCY6, ADCY7, ADCY8, ADCY9).
  ADCY1 group activates 3',5'-Cyclic AMP.
  125108177 [GNAS]/125108178 [GNAS] activates ADCY1 group.
  RLN3 activates RXFP3.
  RXFP3 binds 125089264 [GNAO], GNAI2/GNAI1/GNAI3 and ARRB1/ARRB2.
  RXFP3 indirectly activates EGFR.
  GNB1 group activates PLCB2 group (PLCB2, PLCB1, PLCB4, PLCB3).
  PLCB2 group indirectly activates PRKCA.
  PRKCA indirectly activates NFKBIA.
  PRKCA activates MAP2K4/MAP2K7 and HRAS/KRAS/NRAS.
  HRAS/KRAS/NRAS activates RAF1.
  MAPK1/MAPK3 activates JUN/FOS.
  MAP2K4/MAP2K7 activates MAPK14 group (MAPK14, MAPK13, MAPK12, MAPK11, 125096321 [P38]) and MAPK8/MAPK10/MAPK9 by phosphorylation.
  MAPK8/MAPK10/MAPK9 activates JUN/FOS by phosphorylation.
  MAPK14 group activates JUN/FOS by phosphorylation.
  PIK3CD group activates SRC.
  SRC activates SHC1 group (SHC1, SHC2, SHC3, SHC4).
  SHC1 group activates SOS2/SOS1.
  SOS2/SOS1 activates HRAS/KRAS/NRAS.
  GNAI2/GNAI1/GNAI3 inhibits ADCY1 group.
  EGFR activates GRB2.
  GRB2 activates SHC1 group.
  GNA15 activates PLCB2 group.
  PLCB2 group activates D-myo-Inositol 1,4,5-trisphosphate and Diacylglycerol.

[Genes]
  PIK3CD (125096824): phosphatidylinositol 4,5-bisphosphate 3-kinase catalytic subunit delta isoform isoform X1 [K00922; EC 2.7.1.153]
  PIK3CA (125100627): phosphatidylinositol 4,5-bisphosphate 3-kinase catalytic subunit alpha isoform [K00922; EC 2.7.1.153]
  PIK3CB (125103868): phosphatidylinositol 4,5-bisphosphate 3-kinase catalytic subunit beta isoform [K00922; EC 2.7.1.153]
  125078735: interstitial collagenase-like [K01388; EC 3.4.24.7]
  125078737: interstitial collagenase-like [K01388; EC 3.4.24.7]
  MMP2 (125089554): 72 kDa type IV collagenase [K01398; EC 3.4.24.24]
  MMP9 (125109962): matrix metalloproteinase-9 isoform X1 [K01403; EC 3.4.24.35]
  NFKB1 (125093224): nuclear factor NF-kappa-B p105 subunit isoform X1 [K02580]
  PIK3R2 (125082268): phosphatidylinositol 3-kinase regulatory subunit beta [K02649]
  PIK3R3 (125097558): phosphatidylinositol 3-kinase regulatory subunit gamma [K02649]
  PIK3R1 (125099801): phosphatidylinositol 3-kinase regulatory subunit alpha isoform X1 [K02649]
  PRKCA (125087644): protein kinase C alpha type isoform X1 [K02677; EC 2.7.11.13]
  HRAS (125078621): GTPase HRas isoform X1 [K02833]
  SOS2 (125104149): son of sevenless [K03099]
  SOS1 (125109653): son of sevenless [K03099]
  EDNRB (125094725): endothelin receptor type B [K04198]
  RXFP1 (125093097): relaxin family peptide receptor 1 [K04306]
  RXFP2 (125095289): relaxin family peptide receptor 2 [K04307]
  PRKACA (125083608): cAMP-dependent protein kinase catalytic subunit alpha isoform X1 [K04345; EC 2.7.11.11]
  PRKACB (125097539): cAMP-dependent protein kinase catalytic subunit beta isoform X1 [K04345; EC 2.7.11.11]
  GNG14 (125084299): putative guanine nucleotide-binding protein G(I)/G(S)/G(O) subunit gamma-14 [K04347]
  GNG12 (125098222): guanine nucleotide-binding protein G(I)/G(S)/G(O) subunit gamma-12-like [K04347]
  125100232: guanine nucleotide-binding protein G(I)/G(S)/G(O) subunit gamma-12 [K04347]
  125102718: guanine nucleotide-binding protein G(I)/G(S)/G(O) subunit gamma-12-like [K04347]
  EGFR (125080419): epidermal growth factor receptor [K04361; EC 2.7.10.1]
  GRB2 (125087106): growth factor receptor-bound protein 2 [K04364]
  RAF1 (125108469): RAF proto-oncogene serine/threonine-protein kinase isoform X1 [K04366; EC 2.7.11.1]
  MAP2K1 (125105594): dual specificity mitogen-activated protein kinase kinase 1 isoform X1 [K04368; EC 2.7.12.2]
  MAP2K2 (125086704): dual specificity mitogen-activated protein kinase kinase 2 [K04369; EC 2.7.12.2]
  MAPK1 (125081690): mitogen-activated protein kinase 1 [K04371; EC 2.7.11.24]
  MAPK3 (125090203): mitogen-activated protein kinase 3 [K04371; EC 2.7.11.24]
  ATF4 (125106338): cyclic AMP-dependent transcription factor ATF-4 [K04374]
  FOS (125105343): protein c-Fos [K04379]
  TGFBR2 (125105441): TGF-beta receptor type-2 isoform X1 [K04388; EC 2.7.11.30]
  MAP2K4 (125087109): LOW QUALITY PROTEIN: dual specificity mitogen-activated protein kinase kinase 4-like [K04430; EC 2.7.12.2]
  MAP2K7 (125085818): dual specificity mitogen-activated protein kinase kinase 7 isoform X1 [K04431; EC 2.7.12.2]
  ARRB1 (125078624): beta-arrestin-1 isoform X1 [K04439]
  ARRB2 (125086632): beta-arrestin-2 [K04439]
  MAPK8 (125084526): mitogen-activated protein kinase 8 isoform X1 [K04440; EC 2.7.11.24]
  MAPK10 (125093137): mitogen-activated protein kinase 10 isoform X1 [K04440; EC 2.7.11.24]
  MAPK9 (125099732): mitogen-activated protein kinase 9 isoform X1 [K04440; EC 2.7.11.24]
  125096321: mitogen-activated protein kinase 13-like [K04441; EC 2.7.11.24]
  MAPK14 (125101777): mitogen-activated protein kinase 14 isoform X1 [K04441; EC 2.7.11.24]
  MAPK13 (125103018): mitogen-activated protein kinase 13 [K04441; EC 2.7.11.24]
  MAPK12 (125106184): mitogen-activated protein kinase 12 isoform X1 [K04441; EC 2.7.11.24]
  MAPK11 (125106185): mitogen-activated protein kinase 11 isoform X1 [K04441; EC 2.7.11.24]
  JUN (125098159): transcription factor Jun [K04448]
  ATF2 (125095761): cyclic AMP-dependent transcription factor ATF-2 isoform X1 [K04450]
  AKT3 (125086439): RAC-gamma serine/threonine-protein kinase isoform X1 [K04456; EC 2.7.11.1]
  AKT2 (125089561): RAC-beta serine/threonine-protein kinase isoform X1 [K04456; EC 2.7.11.1]
  AKT1 (125104283): RAC-alpha serine/threonine-protein kinase [K04456; EC 2.7.11.1]
  SMAD2 (125081717): mothers against decapentaplegic homolog 2 [K04500]
  125089264: guanine nucleotide-binding protein G(o) subunit alpha [K04534]
  GNB1 (125097029): guanine nucleotide-binding protein G(I)/G(S)/G(T) subunit beta-1 [K04536]
  GNB2 (125090700): guanine nucleotide-binding protein G(I)/G(S)/G(T) subunit beta-2 [K04537]
  GNB4 (125100670): guanine nucleotide-binding protein subunit beta-4 [K04538]
  GNB5 (125104139): guanine nucleotide-binding protein subunit beta-5 isoform X1 [K04539]
  GNG3 (125078812): guanine nucleotide-binding protein G(I)/G(S)/G(O) subunit gamma-3 [K04540]
  GNG4 (125084842): guanine nucleotide-binding protein G(I)/G(S)/G(O) subunit gamma-4 [K04541]
  125091792: guanine nucleotide-binding protein G(I)/G(S)/G(O) subunit gamma-5 [K04542]
  GNG5 (125096974): guanine nucleotide-binding protein G(I)/G(S)/G(O) subunit gamma-5 [K04542]
  125102919: guanine nucleotide-binding protein G(I)/G(S)/G(O) subunit gamma-5 [K04542]
  125108892: guanine nucleotide-binding protein G(I)/G(S)/G(O) subunit gamma-5 [K04542]
  GNG7 (125087151): guanine nucleotide-binding protein G(I)/G(S)/G(O) subunit gamma-7 [K04543]
  GNG8 (125090017): guanine nucleotide-binding protein G(I)/G(S)/G(O) subunit gamma-8 [K04544]
  GNG10 (125083123): guanine nucleotide-binding protein G(I)/G(S)/G(O) subunit gamma-10 [K04545]
  GNG11 (125081153): guanine nucleotide-binding protein G(I)/G(S)/G(O) subunit gamma-11 [K04546]
  GNG13 (125090746): guanine nucleotide-binding protein G(I)/G(S)/G(O) subunit gamma-13 [K04547]
  GNGT1 (125081152): guanine nucleotide-binding protein G(T) subunit gamma-T1 [K04548]
  GNGT2 (125086931): guanine nucleotide-binding protein G(I)/G(S)/G(O) subunit gamma-T2 [K04549]
  GNAI2 (125079775): guanine nucleotide-binding protein G(i) subunit alpha-2 [K04630]
  GNAI1 (125081463): guanine nucleotide-binding protein G(i) subunit alpha-1 [K04630]
  GNAI3 (125097631): guanine nucleotide-binding protein G(i) subunit alpha-3 [K04630]
  125108177: LOW QUALITY PROTEIN: guanine nucleotide-binding protein G(s) subunit alpha isoforms XLas-like [K04632]
  125108178: neuroendocrine secretory protein 55 [K04632]
  GNA15 (125087072): guanine nucleotide-binding protein subunit alpha-15 [K04637]
  TGFBR1 (125083498): TGF-beta receptor type-1 isoform X1 [K04674; EC 2.7.11.30]
  NFKBIA (125105211): NF-kappa-B inhibitor alpha [K04734]
  RELA (125078405): transcription factor p65 isoform X1 [K04735]
  VEGFA (125101605): uncharacterized protein LOC125101605 [K05448]
  VEGFC (125090950): vascular endothelial growth factor C/D [K05449]
  VEGFD (125091711): vascular endothelial growth factor C/D [K05449]
  SRC (125108930): proto-oncogene tyrosine-protein kinase Src isoform X1 [K05704; EC 2.7.10.2]
  PLCB2 (125105190): 1-phosphatidylinositol 4,5-bisphosphate phosphodiesterase beta-2 isoform X1 [K05858; EC 3.1.4.11]
  PLCB1 (125108695): LOW QUALITY PROTEIN: 1-phosphatidylinositol 4,5-bisphosphate phosphodiesterase beta-1-like [K05858; EC 3.1.4.11]
  PLCB4 (125108926): 1-phosphatidylinositol 4,5-bisphosphate phosphodiesterase beta-4 isoform X1 [K05858; EC 3.1.4.11]
  PLCB3 (125110237): 1-phosphatidylinositol 4,5-bisphosphate phosphodiesterase beta-3 [K05858; EC 3.1.4.11]
  CREB1 (125095039): cyclic AMP-responsive element-binding protein 1 isoform X1 [K05870]
  COL1A2 (125081239): collagen alpha-2(I) chain [K06236]
  COL1A1 (125087421): collagen alpha-1(I) chain [K06236]
  COL4A6 (125091570): collagen alpha-6(IV) chain-like isoform X1 [K06237]
  COL4A5 (125091771): collagen alpha-5(IV) chain isoform X1 [K06237]
  COL4A2 (125094828): collagen alpha-2(IV) chain [K06237]
  COL4A1 (125094830): collagen alpha-1(IV) chain [K06237]
  COL4A4 (125095149): collagen alpha-4(IV) chain-like isoform X1 [K06237]
  COL4A3 (125095151): collagen alpha-3(IV) chain-like isoform X1 [K06237]
  SHC1 (125086356): SHC-transforming protein 1 [K06279]
  GNB3 (125106051): guanine nucleotide-binding protein G(I)/G(S)/G(T) subunit beta-3 [K07825]
  GNG2 (125104715): guanine nucleotide-binding protein G(I)/G(S)/G(O) subunit gamma-2 isoform X1 [K07826]
  KRAS (125106241): GTPase KRas isoform X1 [K07827]
  NRAS (125098043): GTPase NRas [K07828]
  MMP13 (125079958): matrix metalloproteinase-13 (collagenase 3) [K07994; EC 3.4.24.-]
  ADCY1 (125081029): adenylate cyclase type 1 isoform X1 [K08041; EC 4.6.1.1]
  ADCY2 (125099871): adenylate cyclase type 2 [K08042; EC 4.6.1.1]
  ADCY3 (125108687): adenylate cyclase type 3 isoform X1 [K08043; EC 4.6.1.1]
  ADCY4 (125104720): adenylate cyclase type 4 isoform X1 [K08044; EC 4.6.1.1]
  ADCY5 (125103305): adenylate cyclase type 5 [K08045; EC 4.6.1.1]
  ADCY6 (125106490): adenylate cyclase type 6 [K08046; EC 4.6.1.1]
  ADCY7 (125088705): adenylate cyclase type 7 isoform X1 [K08047; EC 4.6.1.1]
  ADCY8 (125098951): adenylate cyclase type 8 isoform X1 [K08048; EC 4.6.1.1]
  ADCY9 (125091072): adenylate cyclase type 9 [K08049; EC 4.6.1.1]
  RXFP3 (125099997): relaxin family peptide receptor 3 [K08397]
  CREB5 (125080867): cyclic AMP-responsive element-binding protein 5 isoform X1 [K09047]
  CREB3L1 (125079521): cyclic AMP-responsive element-binding protein 3-like protein 1 isoform X1 [K09048]
  CREB3L2 (125080714): cyclic AMP-responsive element-binding protein 3-like protein 2 [K09048]
  CREB3 (125083953): cyclic AMP-responsive element-binding protein 3-like [K09048]
  CREB3L4 (125085653): cyclic AMP-responsive element-binding protein 3-like protein 4 [K09048]
  CREB3L3 (125086626): cyclic AMP-responsive element-binding protein 3-like protein 3 isoform X1 [K09048]
  ATF6B (125101524): cyclic AMP-dependent transcription factor ATF-6 beta isoform X1 [K09049]
  ACTA2 (125084638): actin, aortic smooth muscle [K12313]
  NOS1 (125082424): LOW QUALITY PROTEIN: nitric oxide synthase, brain-like [K13240; EC 1.14.13.39]
  NOS2 (125087863): nitric oxide synthase, inducible [K13241; EC 1.14.13.39]
  NOS3 (125081326): nitric oxide synthase, endothelial isoform X1 [K13242; EC 1.14.13.39]
  TGFB1 (125089683): transforming growth factor beta-1 proprotein isoform X1 [K13375]
  EDN1 (125103180): endothelin-1 [K16366]
  SHC2 (125087478): SHC-transforming protein 2 [K17447]
  SHC3 (125083737): SHC-transforming protein 3 [K17448]
  SHC4 (125105042): SHC-transforming protein 4 [K17449]
  PRKCZ (125097025): protein kinase C zeta type isoform X1 [K18952; EC 2.7.11.13]
  COL3A1 (125095183): collagen alpha-1(III) chain isoform X1 [K19720]
  INSL3 (125091228): insulin-like 3 [K21999]
  RLN3 (125083643): relaxin 3 [K22000]
